Pathway: Glyoxylate and dicarboxylate metabolism - Halioglobus sp. Uisw_031
KEGG pathway haui00630
Organism: Halioglobus sp. Uisw_031 (Prokaryotes > Bacteria > other Gammaproteobacteria > Halioglobus)
Projected from a reference pathway through KEGG orthologs, so not all of it need apply to this organism.
Only part of this genome's gene assignments is listed here.
Class: Metabolism > Carbohydrate metabolism

Reactions
  Glycine => Ammonia. Glycine + Tetrahydrofolate + NAD+ <=> 5,10-Methylenetetrahydrofolate + Ammonia + CO2 + NADH + H+ (R01221, EC 1.4.1.27). Catalysed by dihydrolipoyl dehydrogenase: lpdA (ABXT62_08830); glycine cleavage system T protein (aminomethyltransferase): gcvT (ABXT62_00985).
  Acetate => Acetyl-CoA. ATP + Acetate + CoA <=> AMP + Diphosphate + Acetyl-CoA (R00235, EC 6.2.1.1). Catalysed by acetyl-CoA synthetase: acs (ABXT62_02725).
  N-Formylderivatives => Formate. 10-Formyltetrahydrofolate + H2O <=> Formate + Tetrahydrofolate (R00944, EC 3.5.1.10). Catalysed by formyltetrahydrofolate deformylase: purU (ABXT62_02375).
